# Starch and sucrose metabolism - Frankia alni
KEGG pathway fal00500
Organism: Frankia alni (Prokaryotes > Bacteria > Actinomycetota > Frankia)
Genes are placed on KEGG's reference pathway by orthology. The organism may not use every step.
Class: Metabolism > Carbohydrate metabolism

Glycogen biosynthesis, glucose-1P => glycogen/starch (module M00854, complete in this genome)
1. D-Glucose 1-phosphate => UDP-glucose. UTP + D-Glucose 1-phosphate <=> Diphosphate + UDP-glucose (R00289, EC 2.7.7.9). Catalysed by UTP--glucose-1-phosphate uridylyltransferase: galU (FRAAL6397).
2. UDP-glucose => Amylose. UDP-glucose + Amylose <=> UDP + Amylose (R00292, EC 2.4.1.11). Catalysed by glycogen synthase: FRAAL1901, hypothetical protein (FRAAL5287), hypothetical protein (FRAAL6625).
3. From the substrate of step 1: D-Glucose 1-phosphate => ADP-glucose. ATP + D-Glucose 1-phosphate <=> Diphosphate + ADP-glucose (R00948, EC 2.7.7.27). Catalysed by glucose-1-phosphate adenylyltransferase: glgC (FRAAL4553).
4. ADP-glucose => Amylose. Reaction R02421. No gene is listed for this step.
5. Amylose <=> Starch (R02110, EC 2.4.1.18). Catalysed by 1,4-alpha-glucan branching enzyme: glgB (FRAAL5902).

Glycogen degradation, glycogen => glucose-6P (module M00855, complete in this genome)
1. Starch => D-Glucose 1-phosphate. Starch + Orthophosphate <=> Amylose + D-Glucose 1-phosphate (R02111, EC 2.4.1.1). Catalysed by glycogen phosphorylase: glgP (FRAAL5884); 4-alpha-glucanotransferase: malQ (FRAAL1852); glycogen debranching enzyme: glgX (FRAAL5883).
2. D-Glucose 1-phosphate <=> D-Glucose 6-phosphate (R08639, EC 5.4.2.2). Catalysed by phosphoglucomutase: pgm (FRAAL1935).

Trehalose biosynthesis, D-glucose-1P => trehalose (module M00565, partly present)
1. D-Glucose 1-phosphate => ADP-glucose. Reaction R00948 (glgC), as in step 3 of module M00854.
2. ADP-glucose => Amylose. Reaction R02421. No gene is listed for this step.
3. Amylose => Starch. Reaction R02110 (glgB), as in step 5 of module M00854.
4. Starch => Maltodextrin. Starch + n H2O <=> (n+1) Maltodextrin (R11261, EC 3.2.1.68). Catalysed by isoamylase: iam (FRAAL2118).
5. Maltodextrin <=> 1-alpha-D-[(1->4)-alpha-D-Glucosyl](n-1)-alpha-D-glucopyranoside (R01824, EC 5.4.99.15). Catalysed by (1->4)-alpha-D-glucan 1-alpha-D-glucosylmutase: treY (FRAAL2117).
6. 1-alpha-D-[(1->4)-alpha-D-Glucosyl](n-1)-alpha-D-glucopyranoside => alpha,alpha-Trehalose. 1-alpha-D-[(1->4)-alpha-D-Glucosyl](n-1)-alpha-D-glucopyranoside + H2O <=> alpha,alpha-Trehalose + Maltodextrin (R11256, EC 3.2.1.141). Catalysed by maltooligosyltrehalose trehalohydrolase: treZ (FRAAL2116).

Further reactions
  D-Glucose 1-phosphate => CDP-glucose. CTP + D-Glucose 1-phosphate <=> Diphosphate + CDP-glucose (R00956, EC 2.7.7.33). Catalysed by glucose-1-phosphate cytidylyltransferase: FRAAL6241.
  D-Glucose => D-Glucose 6-phosphate. ATP + D-Glucose <=> ADP + D-Glucose 6-phosphate (R00299, EC 2.7.1.2). Catalysed by glucokinase: FRAAL5091, FRAAL5876.
  alpha,alpha-Trehalose => D-Glucose. alpha,alpha-Trehalose + H2O <=> 2 D-Glucose (R00010, EC 3.2.1.28). Catalysed by alpha,alpha-trehalase: conserved hypothetical protein (FRAAL6761).
  D-Glucose 6-phosphate <=> D-Fructose 6-phosphate (R00771, EC 5.3.1.9). Catalysed by glucose-6-phosphate isomerase: pgi (FRAAL6884).
  UDP-glucose + D-Glucose 6-phosphate => alpha,alpha'-Trehalose 6-phosphate. UDP-glucose + alpha-D-Glucose 6-phosphate <=> UDP + alpha,alpha'-Trehalose 6-phosphate (R02737, EC 2.4.1.15). Catalysed by trehalose 6-phosphate synthase: FRAAL2283, otsA (FRAAL6698).
  alpha,alpha'-Trehalose 6-phosphate => alpha,alpha-Trehalose. alpha,alpha'-Trehalose 6-phosphate + H2O <=> alpha,alpha-Trehalose + Orthophosphate (R02778, EC 3.1.3.12). Catalysed by trehalose 6-phosphate phosphatase: otsB (FRAAL6697).
  D-Glucose 1-phosphate + ADP-glucose => alpha-Maltose 1-phosphate. ADP-glucose + D-Glucose 1-phosphate <=> ADP + alpha-Maltose 1-phosphate (R11530, EC 2.4.1.342). Catalysed by alpha-maltose-1-phosphate synthase: FRAAL4552.
  alpha-Maltose 1-phosphate => Amylose. alpha-Maltose 1-phosphate + Amylose(n) <=> Orthophosphate + Amylose(n+2) (R09994, EC 2.4.99.16). Catalysed by starch synthase (maltosyl-transferring): FRAAL5899.
  Cellulose => Cellodextrin. Cellulose + H2O <=> Cellulose + Cellodextrin (R11307, EC 3.2.1.4). Catalysed by endoglucanase: celA1 (FRAAL4955), celA2 (FRAAL4956).
  Cellodextrin <=> Cellobiose (R11308, EC 3.2.1.4). Catalysed by endoglucanase: celA1, celA2.
  Starch <=> Dextrin + Maltose (R02112, EC 3.2.1.1). Catalysed by maltose alpha-D-glucosyltransferase / alpha-amylase: treS (FRAAL5900).
  Maltose => D-Glucose. Maltose + H2O <=> 2 D-Glucose (R00028, EC 3.2.1.20). Catalysed by alpha-glucosidase: aglA (FRAAL1845).
  Maltose <=> alpha,alpha-Trehalose (R01557, EC 5.4.99.16). Catalysed by maltose alpha-D-glucosyltransferase / alpha-amylase: treS.
  Maltose => D-Glucose + Amylose. Amylose + n D-Glucose <=> n Maltose (R05196, EC 2.4.1.25). Catalysed by 4-alpha-glucanotransferase: malQ.
  Maltose => alpha-Maltose 1-phosphate. ATP + Maltose <=> ADP + alpha-Maltose 1-phosphate (R09945, EC 2.7.1.175). Catalysed by maltokinase: FRAAL5901.
  Maltodextrin => Maltose. Maltodextrin + H2O <=> Maltose (R11262, EC 3.2.1.1). Catalysed by maltose alpha-D-glucosyltransferase / alpha-amylase: treS.
  Sucrose => D-Glucose + D-Fructose. Sucrose + H2O <=> D-Fructose + D-Glucose (R00801, EC 3.2.1.20). Catalysed by alpha-glucosidase: aglA.

Compounds on the reference map, across all species
UDP-glucose; D-Glucose; D-Fructose 6-phosphate; Sucrose; D-Glucose 6-phosphate; D-Fructose; D-Glucose 1-phosphate; Cellobiose; Maltose; Isomaltose; Starch; Dextran; GDP-glucose; ADP-glucose; CDP-glucose; beta-D-Glucose 1-phosphate; alpha,alpha'-Trehalose 6-phosphate; Amylose; Dextrin; Cellulose; beta-D-Glucoside; 1,3-beta-D-Glucan; Cyclomaltodextrin; alpha,alpha-Trehalose; alpha-D-Glucose 1,6-bisphosphate; Levanbiose; Cellodextrin; Maltodextrin; Sucrose 6'-phosphate; Maltose 6'-phosphate; (2,1-beta-D-Fructosyl)n; 6-Phospho-beta-D-glucosyl-(1,4)-D-glucose; 3-Ketosucrose; Levan; 1-alpha-D-[(1->4)-alpha-D-Glucosyl](n-1)-alpha-D-glucopyranoside; Sucrose 6-phosphate; alpha-Maltose 1-phosphate

Modules complete in this genome
  Glycogen degradation, glycogen => glucose-6P (M00855)
  Glycogen biosynthesis, glucose-1P => glycogen/starch (M00854)

Related pathways
  Glycolysis / Gluconeogenesis; Amino sugar and nucleotide sugar metabolism
